L-lysine biosynthesis via AAA pathway in Tenuifilum thalassicum

Class: Amino-acid biosynthesis. Proteins placed by automatic annotation (unreviewed entries).

Sub-pathway: L-lysine from L-alpha-aminoadipate (fungal route)
Step 3 of 3: saccharopine dehydrogenase (NAD(+), L-lysine-forming) (EC 1.5.1.7). Genes: FHG85_10145 (A0A7D3XLU9)
  L-saccharopine + NAD(+) + H2O = L-lysine + 2-oxoglutarate + NADH + H(+) [RHEA:12440]
